Base excision repair - Clavibacter seminis
KEGG pathway csei03410
Organism: Clavibacter seminis (Prokaryotes > Bacteria > Actinomycetota > Clavibacter)
The steps and any description are KEGG's general ones. This genome's genes are matched to them by orthology.
Only part of this genome's gene assignments is listed here.
Class: Genetic Information Processing > Replication and repair

Base excision repair (BER) is the predominant DNA damage repair pathway for the processing of small base lesions, derived from oxidation and alkylation damages. BER is normally defined as DNA repair initiated by lesion-specific DNA glycosylases and completed by either of the two sub-pathways: short-patch BER where only one nucleotide is replaced and long-patch BER where 2-13 nucleotides are replaced. Each sub-pathway of BER relies on the formation of protein complexes that assemble at the site of the DNA lesion and facilitate repair in a coordinated fashion. This process of complex formation appears to provide an increase in specificity and efficiency to the BER pathway, thereby facilitating the maintenance of genome integrity by preventing the accumulation of highly toxic repair intermediates.

Genes:
- ligA (KYT88_07275): (GenBank) NAD-dependent DNA ligase LigA [K01972; EC 6.5.1.2]
- polA (KYT88_09125): (GenBank) DNA polymerase I [K02335; EC 2.7.7.7]
- KYT88_05815: uracil-DNA glycosylase [K03648; EC 3.2.2.27]
- mutM (KYT88_07050): formamidopyrimidine-DNA glycosylase [K10563; EC 3.2.2.23, 4.2.99.18]
